Thymidylate biosynthesis in Salegentibacter mishustinae F1

Genome GCF_020310005.1 (Bacteroidota); 3 of 7 orthologous groups present.

- Dcd, dCTP deaminase (COG0717; EC 3.5.4.13): LDL76_RS07905 (WP_225573967.1, 270 aa)
  dCTP + H2O + H(+) = dUTP + NH4(+)
- Dut, dUTP pyrophosphatase (dUTPase) (COG0756; EC 3.6.1.23): LDL76_RS05575 (WP_208223822.1, 144 aa)
  dUTP + H2O = dUMP + diphosphate + H(+)
- ThyA, Thymidylate synthase (COG0207; EC 2.1.1.45): LDL76_RS08155 (WP_225574014.1, 282 aa)
  dUMP + (6R)-5,10-methylene-5,6,7,8-tetrahydrofolate = 7,8-dihydrofolate + dTMP
Not found in this genome: NrdD (COG1328), Dut2 (COG4508), ThyX (COG1351), Tmk (COG0125)
